# GLYCOSIDE_HYDROLASES_GH100

Organism: Gossypium arboreum
Source: PlantGSEA

GH100 Glycoside Hydrolases

Genes (15):
- Cotton_A_00659
- Cotton_A_04001
- Cotton_A_26730
- Cotton_A_23261
- Cotton_A_14415
- Cotton_A_33053
- Cotton_A_27990
- Cotton_A_24303
- Cotton_A_26016
- Cotton_A_01846
- Cotton_A_29971
- Cotton_A_10652
- Cotton_A_15959
- Cotton_A_31813
- Cotton_A_21885
